Spermidine biosynthesis in Rhodanobacter glycinis

Class: Amine and polyamine biosynthesis. Proteins placed by automatic annotation (unreviewed entries).

Sub-pathway: spermidine from putrescine
Step 1 of 1: spermidine synthase (EC 2.5.1.16). Genes: speE (SAMN05192579_11353, A0A1I4EPG4), speE (EAH88_08395, A0A502CCE1)
  S-adenosyl 3-(methylsulfanyl)propylamine + putrescine = S-methyl-5'-thioadenosine + spermidine + H(+) [RHEA:12721]
